MapMan bin: Solute transport > carrier-mediated transport > CDF superfamily > CDF family > iron/zinc cation transporter (Fe/Zn-CDF)
Species: Citrus clementina
Database: MapMan bin assignment (PLAZA 5.0)
Identifier: 24.2.9.2.1
Parent bin: Solute transport > carrier-mediated transport > CDF superfamily > CDF family

Genes assigned to this bin (2):
- Ciclev10006598m.g
- LOC18047903 (metal tolerance protein 2)
